Organism: Boechera stricta
Source: PlantRegMap
Method: promoter motif matches that lie in conserved elements or pass the FunTFBS conservation filter

Targets with a functional binding site (FunTFBS) (55):
Bostr.0556s0092, Bostr.10199s0113, Bostr.10689s0133, Bostr.11214s0004, Bostr.12302s0008, Bostr.12645s0025, Bostr.12659s0125, Bostr.12659s0213, Bostr.12659s0311, Bostr.13129s0020, Bostr.13671s0196, Bostr.13671s0197, Bostr.13671s0214, Bostr.1460s0195, Bostr.15697s0344, Bostr.15697s0395, Bostr.15774s0170, Bostr.19424s0195, Bostr.20129s0264, Bostr.22252s0003, Bostr.23794s0010, Bostr.23794s0139, Bostr.24513s0130, Bostr.25219s0183, Bostr.25219s0261,
Bostr.25219s0387, Bostr.25463s0428, Bostr.26326s0124, Bostr.26675s0201, Bostr.26833s0137, Bostr.26833s0220, Bostr.26833s0221, Bostr.26833s0659, Bostr.26833s0692, Bostr.27895s0158, Bostr.29044s0081, Bostr.29223s0007, Bostr.29223s0139, Bostr.29514s0036, Bostr.2983s0171, Bostr.30275s0238, Bostr.30275s0484, Bostr.4824s0029, Bostr.4824s0066, Bostr.4825s0024, Bostr.6864s0051, Bostr.7128s0468, Bostr.7128s0602, Bostr.7867s0076, Bostr.7867s0314,
Bostr.7867s0648, Bostr.7867s1061, Bostr.7867s1578, Bostr.7903s0075, Bostr.9600s0039

Targets with a motif in a conserved element (478):
Bostr.0124s0047, Bostr.0124s0048, Bostr.0124s0096, Bostr.0556s0279, Bostr.0556s0294, Bostr.0556s0345, Bostr.0556s0376, Bostr.0556s0468, Bostr.0556s0477, Bostr.0556s0481, Bostr.0556s0527, Bostr.0556s0616, Bostr.0556s0633, Bostr.0556s0762, Bostr.0556s0792, Bostr.0568s0015, Bostr.0568s0016, Bostr.0568s0017, Bostr.0568s0058, Bostr.0568s0116, Bostr.0568s0130, Bostr.0568s0267, Bostr.0568s0278, Bostr.0568s0323, Bostr.0568s0348,
Bostr.0568s0350, Bostr.0568s0514, Bostr.0568s0525, Bostr.0597s0066, Bostr.0597s0101, Bostr.0597s0183, Bostr.0697s0094, Bostr.10040s0016, Bostr.10040s0104, Bostr.10040s0118, Bostr.10040s0133, Bostr.10040s0145, Bostr.10040s0155, Bostr.10040s0244, Bostr.10040s0321, Bostr.10058s0037, Bostr.10058s0045, Bostr.10064s0007, Bostr.10064s0039, Bostr.10089s0033, Bostr.10199s0022, Bostr.10199s0059, Bostr.10199s0089, Bostr.10273s0048, Bostr.10273s0050,
Bostr.10273s0051, Bostr.10273s0074, Bostr.10273s0090, Bostr.10273s0136, Bostr.10273s0193, Bostr.10273s0273, Bostr.10273s0276, Bostr.10273s0277, Bostr.10273s0286, Bostr.10273s0384, Bostr.1040s0066, Bostr.10689s0022, Bostr.10689s0044, Bostr.10689s0055, Bostr.10689s0089, Bostr.11568s0049, Bostr.11793s0076, Bostr.11793s0131, Bostr.12302s0019, Bostr.12302s0100, Bostr.12659s0002, Bostr.12659s0101, Bostr.12659s0152, Bostr.12659s0176, Bostr.12659s0206,
Bostr.12659s0290, Bostr.12659s0370, Bostr.12722s0019, Bostr.13083s0017, Bostr.13129s0079, Bostr.13129s0121, Bostr.13129s0137, Bostr.13129s0142, Bostr.13129s0147, Bostr.13129s0227, Bostr.13129s0252, Bostr.13129s0269, Bostr.13129s0285, Bostr.13129s0346, Bostr.13129s0347, Bostr.13129s0380, Bostr.13129s0393, Bostr.13129s0427, Bostr.13129s0477, Bostr.13129s0495, Bostr.13158s0034, Bostr.13158s0068, Bostr.13158s0221, Bostr.13158s0254, Bostr.13158s0279,
Bostr.13158s0298, Bostr.13158s0317, Bostr.13175s0035, Bostr.13175s0056, Bostr.13208s0008, Bostr.13275s0001, Bostr.13671s0050, Bostr.13671s0058, Bostr.13671s0061, Bostr.13671s0082, Bostr.13671s0123, Bostr.13671s0152, Bostr.13671s0166, Bostr.13671s0200, Bostr.13671s0317, Bostr.13671s0318, Bostr.13671s0354, Bostr.13671s0361, Bostr.13671s0464, Bostr.14419s0052, Bostr.1460s0049, Bostr.1460s0100, Bostr.1460s0127, Bostr.14881s0010, Bostr.15697s0019,
Bostr.15697s0043, Bostr.15697s0052, Bostr.15697s0146, Bostr.15697s0356, Bostr.15697s0401, Bostr.15697s0454, Bostr.15697s0455, Bostr.15774s0013, Bostr.15774s0038, Bostr.15774s0049, Bostr.15774s0307, Bostr.16335s0022, Bostr.16335s0023, Bostr.16335s0025, Bostr.16335s0026, Bostr.1774s0004, Bostr.17775s0024, Bostr.18351s0227, Bostr.18351s0245, Bostr.18351s0253, Bostr.18351s0257, Bostr.18351s0282, Bostr.18351s0283, Bostr.18351s0422, Bostr.18351s0425,
Bostr.18351s0426, Bostr.18473s0007, Bostr.18473s0016, Bostr.18473s0108, Bostr.19046s0106, Bostr.19424s0022, Bostr.19424s0105, Bostr.19424s0259, Bostr.19424s0292, Bostr.19424s0384, Bostr.19424s0394, Bostr.19424s0521, Bostr.19424s0546, Bostr.19424s0627, Bostr.19424s0669, Bostr.19424s0696, Bostr.19424s0700, Bostr.19424s0763, Bostr.19424s0790, Bostr.19424s0800, Bostr.19424s0906, Bostr.19424s0907, Bostr.19424s0910, Bostr.19424s0954, Bostr.19424s0957,
Bostr.19424s1057, Bostr.19424s1058, Bostr.19424s1118, Bostr.20055s0077, Bostr.20129s0014, Bostr.20129s0102, Bostr.20129s0132, Bostr.20129s0245, Bostr.20129s0246, Bostr.20129s0296, Bostr.20129s0355, Bostr.20129s0376, Bostr.20129s0383, Bostr.20129s0483, Bostr.2021s0081, Bostr.20505s0090, Bostr.20505s0175, Bostr.20903s0015, Bostr.20903s0088, Bostr.2128s0021, Bostr.2128s0124, Bostr.2199s0023, Bostr.22157s0019, Bostr.22157s0111, Bostr.22252s0018,
Bostr.22252s0085, Bostr.22252s0153, Bostr.22252s0189, Bostr.22252s0204, Bostr.22252s0265, Bostr.22252s0299, Bostr.22252s0327, Bostr.23794s0047, Bostr.23794s0048, Bostr.23794s0067, Bostr.23794s0100, Bostr.23794s0114, Bostr.23794s0301, Bostr.23794s0341, Bostr.23794s0384, Bostr.23794s0403, Bostr.23794s0430, Bostr.23794s0469, Bostr.23794s0566, Bostr.23794s0607, Bostr.23794s0615, Bostr.23794s0717, Bostr.23794s0745, Bostr.2392s0022, Bostr.23997s0003,
Bostr.23997s0013, Bostr.24399s0017, Bostr.24399s0076, Bostr.24513s0116, Bostr.24513s0149, Bostr.24513s0209, Bostr.24513s0218, Bostr.25219s0053, Bostr.25219s0223, Bostr.25219s0224, Bostr.25219s0325, Bostr.25219s0343, Bostr.25219s0445, Bostr.25219s0456, Bostr.25219s0492, Bostr.25463s0028, Bostr.25463s0115, Bostr.25463s0129, Bostr.25463s0131, Bostr.25463s0175, Bostr.25463s0198, Bostr.25463s0212, Bostr.25463s0245, Bostr.25463s0284, Bostr.25463s0377,
Bostr.25494s0005, Bostr.25494s0052, Bostr.25542s0014, Bostr.25542s0120, Bostr.25542s0190, Bostr.25542s0215, Bostr.25542s0218, Bostr.25542s0219, Bostr.25542s0227, Bostr.2570s0009, Bostr.2570s0064, Bostr.2570s0102, Bostr.2570s0103, Bostr.2570s0119, Bostr.2570s0291, Bostr.25849s0006, Bostr.25993s0017, Bostr.25993s0081, Bostr.25993s0082, Bostr.25993s0087, Bostr.25993s0088, Bostr.25993s0122, Bostr.25993s0123, Bostr.25993s0143, Bostr.25993s0224,
Bostr.25993s0226, Bostr.25993s0227, Bostr.25993s0235, Bostr.25993s0298, Bostr.25993s0321, Bostr.25993s0370, Bostr.25993s0446, Bostr.25993s0450, Bostr.25993s0500, Bostr.25993s0525, Bostr.25993s0581, Bostr.2618s0012, Bostr.26326s0092, Bostr.26326s0139, Bostr.26527s0034, Bostr.26527s0182, Bostr.26527s0219, Bostr.26527s0251, Bostr.26527s0270, Bostr.26527s0340, Bostr.26527s0412, Bostr.26527s0421, Bostr.26527s0445, Bostr.26527s0450, Bostr.26675s0048,
Bostr.26675s0133, Bostr.26675s0234, Bostr.26675s0409, Bostr.26833s0070, Bostr.26833s0148, Bostr.26833s0204, Bostr.26833s0228, Bostr.26833s0330, Bostr.26833s0358, Bostr.26833s0382, Bostr.26833s0429, Bostr.26833s0436, Bostr.26833s0461, Bostr.26833s0477, Bostr.26833s0502, Bostr.26833s0540, Bostr.26833s0561, Bostr.26833s0685, Bostr.26833s0686, Bostr.26833s0716, Bostr.26833s0796, Bostr.26833s0855, Bostr.26833s0860, Bostr.26833s0902, Bostr.26833s0955,
Bostr.26833s0974, Bostr.26959s0009, Bostr.26959s0011, Bostr.26959s0032, Bostr.26959s0137, Bostr.26959s0150, Bostr.26959s0243, Bostr.26959s0281, Bostr.26959s0298, Bostr.27895s0116, Bostr.27991s0002, Bostr.27991s0014, Bostr.27991s0021, Bostr.27991s0064, Bostr.27991s0102, Bostr.27991s0176, Bostr.28243s0016, Bostr.28243s0029, Bostr.28625s0078, Bostr.28625s0148, Bostr.28625s0197, Bostr.28625s0210, Bostr.28625s0322, Bostr.2902s0162, Bostr.2902s0205,
Bostr.2902s0222, Bostr.2902s0295, Bostr.29223s0103, Bostr.29223s0122, Bostr.29246s0011, Bostr.29827s0059, Bostr.29827s0234, Bostr.29827s0261, Bostr.2983s0098, Bostr.2983s0186, Bostr.2983s0194, Bostr.30275s0043, Bostr.30275s0045, Bostr.30275s0047, Bostr.30275s0061, Bostr.30275s0062, Bostr.30275s0139, Bostr.30275s0179, Bostr.30275s0189, Bostr.30275s0285, Bostr.30275s0290, Bostr.30275s0291, Bostr.30275s0375, Bostr.30275s0391, Bostr.30275s0399,
Bostr.30275s0431, Bostr.30275s0488, Bostr.3288s0008, Bostr.3288s0030, Bostr.3288s0040, Bostr.3288s0054, Bostr.3288s0077, Bostr.3288s0109, Bostr.3288s0129, Bostr.3288s0154, Bostr.3288s0156, Bostr.3359s0026, Bostr.3359s0039, Bostr.3359s0062, Bostr.3359s0168, Bostr.3640s0024, Bostr.3640s0031, Bostr.3640s0045, Bostr.3640s0161, Bostr.3877s0002, Bostr.4824s0026, Bostr.4824s0041, Bostr.4824s0043, Bostr.4825s0014, Bostr.5022s0003,
Bostr.5022s0075, Bostr.5022s0078, Bostr.5022s0153, Bostr.5325s0024, Bostr.5325s0142, Bostr.5325s0143, Bostr.6251s0008, Bostr.6758s0029, Bostr.6864s0058, Bostr.6864s0079, Bostr.6864s0103, Bostr.6864s0158, Bostr.6864s0181, Bostr.6864s0214, Bostr.6864s0238, Bostr.7128s0334, Bostr.7128s0338, Bostr.7128s0384, Bostr.7128s0458, Bostr.7128s0675, Bostr.7200s0061, Bostr.7200s0113, Bostr.7200s0114, Bostr.7200s0156, Bostr.7200s0162,
Bostr.7365s0020, Bostr.7867s0077, Bostr.7867s0133, Bostr.7867s0179, Bostr.7867s0324, Bostr.7867s0389, Bostr.7867s0457, Bostr.7867s0485, Bostr.7867s0533, Bostr.7867s0566, Bostr.7867s0601, Bostr.7867s0715, Bostr.7867s0843, Bostr.7867s0905, Bostr.7867s0940, Bostr.7867s0949, Bostr.7867s0963, Bostr.7867s1025, Bostr.7867s1044, Bostr.7867s1140, Bostr.7867s1197, Bostr.7867s1261, Bostr.7867s1310, Bostr.7867s1312, Bostr.7867s1348,
Bostr.7867s1388, Bostr.7867s1389, Bostr.7867s1396, Bostr.7867s1413, Bostr.7867s1426, Bostr.7867s1427, Bostr.7867s1469, Bostr.7867s1507, Bostr.7867s1511, Bostr.7867s1537, Bostr.7867s1545, Bostr.7867s1568, Bostr.7903s0012, Bostr.7903s0026, Bostr.7903s0050, Bostr.7903s0066, Bostr.7903s0091, Bostr.7903s0167, Bostr.8819s0048, Bostr.8819s0097, Bostr.8819s0108, Bostr.8819s0180, Bostr.9345s0044, Bostr.9345s0045, Bostr.9345s0046,
Bostr.9345s0073, Bostr.9600s0014, Bostr.9600s0029

Regulon: Bostr.28354s0001 targets
